Organism: Odontophorus gujanensis. Proteins placed by automatic annotation (unreviewed entries).

Sub-pathway: nicotinamide D-ribonucleotide from 5-phospho-alpha-D-ribose 1-diphosphate and nicotinamide
Step 1 of 1: nicotinamide phosphoribosyltransferase (EC 2.4.2.12). Genes: Nampt (ODOGUJ_R12417, A0A7K9YDU9)
  beta-nicotinamide D-ribonucleotide + diphosphate = 5-phospho-alpha-D-ribose 1-diphosphate + nicotinamide + H(+) [RHEA:16149]

Sub-pathway: nicotinate D-ribonucleotide from nicotinate
Step 1 of 1: nicotinate phosphoribosyltransferase (EC 6.3.4.21). Genes: Naprt (ODOGUJ_R09553, A0A7K9YMB7)
  5-phospho-alpha-D-ribose 1-diphosphate + nicotinate + ATP + H2O = nicotinate beta-D-ribonucleotide + ADP + phosphate + diphosphate [RHEA:36163]

Sub-pathway: deamido-NAD(+) from nicotinate D-ribonucleotide
Step 1 of 1: nicotinate-nucleotide adenylyltransferase (EC 2.7.7.18); nicotinamide-nucleotide adenylyltransferase (EC 2.7.7.1). Genes: Nmnat3 (ODOGUJ_R00442, A0A7K9YR23), Nmnat1 (ODOGUJ_R01717, A0A7K9YT13)
  nicotinate beta-D-ribonucleotide + ATP + H(+) = deamido-NAD(+) + diphosphate [RHEA:22860]
  beta-nicotinamide D-ribonucleotide + ATP + H(+) = diphosphate + NAD(+) [RHEA:21360]

Not placed at a step:
Other members. Genes: Nadsyn1 (ODOGUJ_R09148, A0A7K9YJT5)

Pathway: NAD(+) biosynthesis (cofactor biosynthesis) in Odontophorus gujanensis.
